Organism: Liquorilactobacillus uvarum DSM 19971. Proteins placed by automatic annotation (unreviewed entries).

Sub-pathway: phosphatidylglycerol from CDP-diacylglycerol
Step 1 of 2: CDP-diacylglycerol--glycerol-3-phosphate 1-phosphatidyltransferase (EC 2.7.8.5). Genes: FD20_GL000891 (A0A0R1QC75)
  a CDP-1,2-diacyl-sn-glycerol + sn-glycerol 3-phosphate = a 1,2-diacyl-sn-glycero-3-phospho-(1'-sn-glycero-3'-phosphate) + CMP + H(+) [RHEA:12593]

Not placed at a step:
Other members. Genes: FD20_GL000376 (A0A0R1Q5C9)

Pathway: phosphatidylglycerol biosynthesis (phospholipid metabolism) in Liquorilactobacillus uvarum DSM 19971.
